Organism: Marchantia polymorpha
Source: MapMan bin assignment (PLAZA 5.0)

Genes assigned to this bin (5):
Mapoly0059s0102, Mapoly0079s0049, Mapoly0170s0003, Mapoly0052s0040, Mapoly0007s0208

MapMan bin: RNA biosynthesis > transcriptional regulation > transcription factor (TUB)
Identifier: 15.5.21
Parent bin: RNA biosynthesis > transcriptional regulation
